A KEGG organism pathway
Organism: Kocuria rosea (Prokaryotes > Bacteria > Actinomycetota > Kocuria)
Genes are placed on KEGG's reference pathway by orthology. The organism may not use every step.

## Reaction sequence 1 (genes listed for only part of it)
Step 1: Triacylglycerol => 1,2-Diacyl-sn-glycerol. Triacylglycerol + H2O <=> 1,2-Diacyl-sn-glycerol + Fatty acid (R02250, EC 3.1.1.3). Catalysed by triacylglycerol lipase: EQG70_07440.
Step 2: 1,2-Diacyl-sn-glycerol => 1-Acylglycerol. 1,2-Diacyl-sn-glycerol + H2O <=> 1-Acylglycerol + Fatty acid (R02687, EC 3.1.1.3). Catalysed by triacylglycerol lipase: EQG70_07440.
Step 3: 1-Acylglycerol => Glycerol. Reaction R01351. No gene is listed for this step.

## Further reactions
- 1-Acyl-sn-glycerol 3-phosphate => Phosphatidate. Phosphatidate + CoA <=> 1-Acyl-sn-glycerol 3-phosphate + Acyl-CoA (R02241, EC 2.3.1.51). Catalysed by 1-acyl-sn-glycerol-3-phosphate acyltransferase: EQG70_11315, EQG70_13905.
- 1,2-Diacyl-sn-glycerol => Triacylglycerol. Triacylglycerol + CoA <=> 1,2-Diacyl-sn-glycerol + Acyl-CoA (R02251, EC 2.3.1.20). Catalysed by wax synthase / diacylglycerol O-acyltransferase: EQG70_07575.
- UDP-glucose => UDP-6-sulfoquinovose. UDP-glucose + Sulfite <=> UDP-6-sulfoquinovose + H2O (R05775, EC 3.13.1.1). Catalysed by UDP-sulfoquinovose synthase: EQG70_15940.
- sn-Glycerol 3-phosphate => Glycerol. sn-Glycerol 3-phosphate + H2O <=> Glycerol + Orthophosphate (R00841, EC 3.1.3.21). Catalysed by glycerol-1-phosphatase: EQG70_11505.
- Glycerol => sn-Glycerol 3-phosphate. ATP + Glycerol <=> ADP + sn-Glycerol 3-phosphate (R00847, EC 2.7.1.30). Catalysed by glycerol kinase: glpK (EQG70_09330).
- 1,2-Diacyl-sn-glycerol => Phosphatidate. ATP + 1,2-Diacyl-sn-glycerol <=> ADP + Phosphatidate (R02240, EC 2.7.1.107). Catalysed by diacylglycerol kinase (ATP): EQG70_06995, EQG70_14440.
- Glycerol <=> Glycerone. Glycerol + NAD+ <=> Glycerone + NADH + H+ (R01034, EC 1.1.1.6). Catalysed by glycerol dehydrogenase: EQG70_06905.
- Glycerone => Glycerone phosphate. Phosphoenolpyruvate + Glycerone <=> Pyruvate + Glycerone phosphate (R01012, EC 2.7.1.121). Catalysed by phosphoenolpyruvate---glycerone phosphotransferase subunit DhaK: dhaK (EQG70_05285); phosphoenolpyruvate---glycerone phosphotransferase subunit DhaL: dhaL (EQG70_05280).
- D-Glyceraldehyde <=> D-Glycerate. D-Glyceraldehyde + NAD+ + H2O <=> D-Glycerate + NADH + H+ (R01752, EC 1.2.1.3). Catalysed by aldehyde dehydrogenase (NAD+): EQG70_08090.
- D-Glycerate => 2-Phospho-D-glycerate. D-Glycerate + ATP <=> 2-Phospho-D-glycerate + ADP (R08572, EC 2.7.1.165). Catalysed by glycerate 2-kinase: EQG70_15715, EQG70_16220.
- Glycerol <=> D-Glyceraldehyde. Glycerol + NADP+ <=> D-Glyceraldehyde + NADPH + H+ (R01041, EC 1.1.1.2). Catalysed by alcohol dehydrogenase (NADP+): EQG70_07605, EQG70_04400, EQG70_02330.

This pathway is Glycerolipid metabolism - Kocuria rosea.
KEGG pathway krs00561
Class: Metabolism > Lipid metabolism
